A KEGG organism pathway
Organism: Pseudomonas psychrophila (Prokaryotes > Bacteria > other Gammaproteobacteria > Pseudomonas)
Genes are placed on KEGG's reference pathway by orthology. The organism may not use every step.

[Reaction sequence 1]
1) D-Fructose 6-phosphate <=> D-Mannose 6-phosphate. D-Mannose 6-phosphate <=> D-Fructose 6-phosphate (R00772, EC 5.3.1.8). Catalysed by mannose-1-phosphate guanylyltransferase / mannose-6-phosphate isomerase: G5J76_10370.
2) D-Mannose 6-phosphate <=> D-Mannose 1-phosphate (R01818, EC 5.4.2.8). Catalysed by phosphomannomutase / phosphoglucomutase: G5J76_03725.
3) D-Mannose 1-phosphate => GDP-mannose. GTP + D-Mannose 1-phosphate <=> Diphosphate + GDP-mannose (R00885, EC 2.7.7.13). Catalysed by mannose-1-phosphate guanylyltransferase / mannose-6-phosphate isomerase: G5J76_10370.

[Further reactions]
* D-Fructose => D-Fructose 6-phosphate. ATP + D-Fructose <=> ADP + D-Fructose 6-phosphate (R00760, EC 2.7.1.4). Catalysed by fructokinase: G5J76_14505.
* D-Fructose 1,6-bisphosphate => D-Fructose 6-phosphate. D-Fructose 1,6-bisphosphate + H2O <=> D-Fructose 6-phosphate + Orthophosphate (R00762, EC 3.1.3.11). Catalysed by fructose-1,6-bisphosphatase I: G5J76_01640.
* D-Fructose 1,6-bisphosphate <=> D-Glyceraldehyde 3-phosphate. D-Fructose 1,6-bisphosphate <=> Glycerone phosphate + D-Glyceraldehyde 3-phosphate (R01068, EC 4.1.2.13). Catalysed by fructose-bisphosphate aldolase, class II: fba (G5J76_04645).
* D-Glyceraldehyde 3-phosphate <=> Glycerone phosphate (R01015, EC 5.3.1.1). Catalysed by triosephosphate isomerase (TIM): G5J76_23450.
* D-Fructose 1-phosphate <=> Glycerone phosphate + D-Glyceraldehyde (R02568, EC 4.1.2.13). Catalysed by fructose-bisphosphate aldolase, class II: fba.
* D-Fructose 1-phosphate => D-Fructose 1,6-bisphosphate. ATP + D-Fructose 1-phosphate <=> ADP + D-Fructose 1,6-bisphosphate (R13203, EC 2.7.1.56). Catalysed by 1-phosphofructokinase: pfkB (G5J76_06640).
* D-Fructose => D-Fructose 1-phosphate. Protein N(pi)-phospho-L-histidine + D-Fructose <=> Protein histidine + D-Fructose 1-phosphate (R03232, EC 2.7.1.202). Catalysed by fructose PTS system EIIBC or EIIC component: G5J76_06645.
* 2,4-Diketo-3-deoxy-L-fuconate => (S)-Lactate. 2,4-Diketo-3-deoxy-L-fuconate + H2O <=> (S)-Lactate + Pyruvate (R10691, EC 3.7.1.26). Catalysed by 2,4-didehydro-3-deoxy-L-rhamnonate hydrolase: G5J76_20725, G5J76_20780.
* L-Fuculose 1-phosphate => (S)-Lactaldehyde + Glycerone phosphate. L-Fuculose 1-phosphate <=> Glycerone phosphate + (S)-Lactaldehyde (R02262, EC 4.1.2.17). Catalysed by L-fuculose-phosphate aldolase: G5J76_17490.
* L-Fucono-1,5-lactone => L-Fuconate. L-Fucono-1,5-lactone + H2O <=> L-Fuconate (R10689, EC 3.1.1.120). Catalysed by L-fucono-1,5-lactonase: G5J76_20735.
* L-Fuconate => 2-Dehydro-3-deoxy-L-fuconate. L-Fuconate <=> 2-Dehydro-3-deoxy-L-fuconate + H2O (R03688, EC 4.2.1.68). Catalysed by L-fuconate dehydratase: G5J76_14240, G5J76_20730.
* 2-Dehydro-3-deoxy-L-fuconate => 2,4-Diketo-3-deoxy-L-fuconate. 2-Dehydro-3-deoxy-L-fuconate + NAD+ <=> 2,4-Diketo-3-deoxy-L-fuconate + NADH + H+ (R10690, EC 1.1.1.434). Catalysed by 2-dehydro-3-deoxy-L-fuconate 4-dehydrogenase: G5J76_20720, G5J76_20775.
* beta-L-Fucopyranose => L-Fucono-1,5-lactone. beta-L-Fucopyranose + NADP+ <=> L-Fucono-1,5-lactone + NADPH + H+ (R13105, EC 1.1.1.435). Catalysed by L-fucose dehydrogenase: G5J76_20740.
* Mannitol <=> D-Fructose. Mannitol + NAD+ <=> D-Fructose + NADH + H+ (R00868, EC 1.1.1.67). Catalysed by mannitol 2-dehydrogenase: G5J76_14515.

[Other genes on the map]
* G5J76_20745: L-rhamnose mutarotase [K29028; EC 5.1.3.29]

[Compounds on the reference map, across all species]
D-Fructose 6-phosphate; D-Fructose; GDP-mannose; Glycerone phosphate; D-Glyceraldehyde 3-phosphate; D-Mannose; (S)-Lactate; L-Sorbose; alpha-D-Glucose; D-Mannose 6-phosphate; GDP-L-fucose; D-Fructose 1,6-bisphosphate; Mannitol; (S)-Lactaldehyde; Mannan; L-Rhamnose; D-Glyceraldehyde; D-Mannose 1-phosphate; D-Mannitol 1-phosphate; beta-D-Fructose 2,6-bisphosphate; D-Sorbitol; L-Rhamnulose; GDP-D-mannuronate; L-Fucose; D-Fructose 1-phosphate; Sorbitol 6-phosphate; L-Fuculose 1-phosphate; L-Rhamnulose 1-phosphate; GDP-4-dehydro-6-deoxy-D-mannose; Fructan; D-Allose; L-Fuconate; L-Fuculose; (Alginate)n; L-Rhamnonate; L-Rhamnofuranose; 1,4-beta-D-Mannan; Sorbose 1-phosphate; D-Allose 6-phosphate; GDP-6-deoxy-D-talose; L-Fucose 1-phosphate; L-Rhamnono-1,4-lactone; GDP-6-deoxy-D-mannose; beta-D-Fructose 2-phosphate; 2-Dehydro-3-deoxy-L-fuconate; 2-Dehydro-3-deoxy-L-rhamnonate; (beta-D-Mannuronate)n; Oligouronide with 4-deoxy-alpha-L-erythro-hex-4-enopyranuronosyl group; ADP-mannose; 2-(alpha-D-Mannosyl)-3-phosphoglycerate; 2-O-(alpha-D-Mannosyl)-D-glycerate; L-Fucono-1,5-lactone; D-Allulose 6-phosphate; 2,4-Diketo-3-deoxy-L-fuconate; alpha-L-Fucopyranose; beta-L-Fucopyranose

This pathway is Fructose and mannose metabolism - Pseudomonas psychrophila.
KEGG pathway ppsh00051
Class: Metabolism > Carbohydrate metabolism

[Modules complete in this genome]
* GDP-Man biosynthesis, Fru-6P => GDP-Man (M01000)

[Related pathways]
* Glycolysis / Gluconeogenesis; Galactose metabolism; Ascorbate and aldarate metabolism; Amino sugar and nucleotide sugar metabolism; Pyruvate metabolism
